Protoheme biosynthesis in Magnetospirillum fulvum

Class: Porphyrin-containing compound metabolism. Proteins placed by automatic annotation (unreviewed entries).

Sub-pathway: protoheme from protoporphyrin-IX
Step 1 of 1: protoporphyrin ferrochelatase (EC 4.98.1.1); coproporphyrin ferrochelatase (EC 4.99.1.9). Genes: hemH (SAMN04244559_00559, A0A1H6GW11)
  heme b + 2 H(+) = protoporphyrin IX + Fe(2+) [RHEA:22584]
  Fe-coproporphyrin III + 2 H(+) = coproporphyrin III + Fe(2+) [RHEA:49572]
